Galactose metabolism in Bacillus selenitireducens MLS10
Subsystem of EMBL GEMs Bacillus selenitireducens MLS10, a genome-scale metabolic model of Bacillus selenitireducens MLS10. It holds 4 reactions and 3 genes.
The model file names no subsystems; reactions are grouped by the subsystem or pathway that their identifiers have in BiGG, VMH, KEGG or MetaCyc, so a group may be only a fragment of its pathway.

reaction | equation | compartment | EC | gene rule | PMID
GALT: Galactose 1 phosphate uridylyltransferase | Alpha-D-Galactose 1-phosphate + H+ + UTP <=> Diphosphate + UDPgalactose | cytosol | 2.7.7.64 | WP_013171389.1 | -
RAFGH: Raffinose galactohydrolase | H2O + Raffinose => D-Galactose + Sucrose | cytosol | 3.2.1.22 | WP_013171386.1 | -
GLCAASE3: Beta-glucuronidase (tryptophanyl) | H2O + Tryptophanyl-beta-D-glucuronide => D-Glucuronate + H+ + L-Tryptophan | cytosol | - | WP_013174111.1 | -
GLCURT: Glucuronosyltransferase (tryptophanyl) | L-Tryptophan + UDP-D-glucuronate <=> UDP + Tryptophanyl-beta-D-glucuronide | cytosol | - | - | -

Genes: WP_013171389.1, WP_013174111.1, WP_013171386.1